Organism: Brucella oryzae. Proteins placed by automatic annotation (unreviewed entries).

Member: 3-deoxy-8-phosphooctulonate synthase (EC 2.5.1.55). Genes: kdsA (C3731_14420, A0A2S7IY12)
  D-arabinose 5-phosphate + phosphoenolpyruvate + H2O = 3-deoxy-alpha-D-manno-2-octulosonate-8-phosphate + phosphate [RHEA:14053]

Pathway: lipopolysaccharide biosynthesis (bacterial outer membrane biogenesis) in Brucella oryzae.
